L-isoleucine biosynthesis in Bacillus thuringiensis

Class: Amino-acid biosynthesis. Proteins placed by automatic annotation (unreviewed entries).

Sub-pathway: 2-oxobutanoate from L-threonine
Step 1 of 1: threonine ammonia-lyase (EC 4.3.1.19). Genes: ilvA (CAB88_08640, A0A1W6WKR6)
  L-threonine = 2-oxobutanoate + NH4(+) [RHEA:22108]

Sub-pathway: L-isoleucine from 2-oxobutanoate
Step 1 of 4: acetolactate synthase (EC 2.2.1.6). Genes: CAB88_06620 (A0A0G3E1H0), CAB88_08625 (A0A1R1LM45), CAB88_06615 (A0A1W6WJP3), CAB88_08620 (A0A1W6WKN4)
  2 pyruvate + H(+) = (2S)-2-acetolactate + CO2 [RHEA:25249]
Step 2 of 4: ketol-acid reductoisomerase (NADP(+)) (EC 1.1.1.86); ketol-acid reductoisomerase [NAD(P)(+)] (EC 1.1.1.383). Genes: ilvC (CAB88_06625, A0A1W6WJR2), ilvC (CAB88_08630, A0A1W6WKR7)
  (2R)-2,3-dihydroxy-3-methylbutanoate + NADP(+) = (2S)-2-acetolactate + NADPH + H(+) [RHEA:22068]
  (2R,3R)-2,3-dihydroxy-3-methylpentanoate + NADP(+) = (S)-2-ethyl-2-hydroxy-3-oxobutanoate + NADPH + H(+) [RHEA:13493]
Step 3 of 4: dihydroxy-acid dehydratase (EC 4.2.1.9). Genes: ilvD (CAB88_08635, A0A1W6WKT0)
  (2R)-2,3-dihydroxy-3-methylbutanoate = 3-methyl-2-oxobutanoate + H2O [RHEA:24809]
  (2R,3R)-2,3-dihydroxy-3-methylpentanoate = (S)-3-methyl-2-oxopentanoate + H2O [RHEA:27694]
Step 4 of 4: branched-chain-amino-acid transaminase (EC 2.6.1.42). Genes: ilvE (CAB88_08615, A0A1W6WKR0)
  L-leucine + 2-oxoglutarate = 4-methyl-2-oxopentanoate + L-glutamate [RHEA:18321]
  L-valine + 2-oxoglutarate = 3-methyl-2-oxobutanoate + L-glutamate [RHEA:24813]
  L-isoleucine + 2-oxoglutarate = (S)-3-methyl-2-oxopentanoate + L-glutamate [RHEA:24801]
Step 4 of 4: branched-chain-amino-acid transaminase (EC 2.6.1.42). Genes: ilvE (CAB88_06610, A0A1B1L2T7)
  L-isoleucine + 2-oxoglutarate = (S)-3-methyl-2-oxopentanoate + L-glutamate [RHEA:24801]
  L-leucine + 2-oxoglutarate = 4-methyl-2-oxopentanoate + L-glutamate [RHEA:18321]
  L-valine + 2-oxoglutarate = 3-methyl-2-oxobutanoate + L-glutamate [RHEA:24813]
